NADH dehydrogenase in Rippkaea orientalis PCC 8801

Genome GCF_000021805.1 (Cyanobacteriota); 14 of 15 orthologous groups present.

- NuoB, NADH:ubiquinone oxidoreductase 20 kD subunit (chain B) or related Fe-S oxidoreductase (COG0377; EC 7.1.1.2): PCC8801_RS05100 (WP_012594390.1, 250 aa)
- NuoD, NADH:ubiquinone oxidoreductase 49 kD subunit (chain D) (COG0649; EC 7.1.1.2): PCC8801_RS09930 (WP_012595339.1, 394 aa)
- NuoK, NADH:ubiquinone oxidoreductase subunit 11 or 4L (chain K) (COG0713; EC 7.1.1.2): PCC8801_RS04965 (WP_012594364.1, 103 aa)
- NuoA, NADH:ubiquinone oxidoreductase subunit 3 (chain A) (COG0838; EC 7.1.1.2): PCC8801_RS05105 (WP_012594391.1, 120 aa)
- NuoJ, NADH:ubiquinone oxidoreductase subunit 6 (chain J) (COG0839; EC 7.1.1.2): PCC8801_RS04960 (WP_012594363.1, 206 aa)
- NuoC, NADH:ubiquinone oxidoreductase 27 kD subunit (chain C) (COG0852; EC 7.1.1.2): PCC8801_RS05095 (WP_012594389.1, 174 aa)
- NuoH, NADH:ubiquinone oxidoreductase subunit 1 (chain H) (COG1005; EC 7.1.1.2): PCC8801_RS04950 (WP_012594361.1, 372 aa)
- NuoN, NADH:ubiquinone oxidoreductase subunit 2 (chain N) (COG1007; EC 7.1.1.2): PCC8801_RS17245 (WP_012596764.1, 517 aa)
- NuoM, NADH:ubiquinone oxidoreductase subunit 4 (chain M) (COG1008; EC 7.1.1.2): PCC8801_RS07750 (WP_012594919.1, 494 aa), PCC8801_RS18715 (WP_012597044.1, 560 aa), PCC8801_RS20740 (WP_015785227.1, 523 aa), PCC8801_RS21405 (WP_203427746.1, 524 aa)
- NuoL, Membrane H+-translocase/NADH:ubiquinone oxidoreductase subunit 5 (chain L)/Multisubunit Na+/H+ antiporter, MnhA subunit (COG1009; EC 7.1.1.2): PCC8801_RS07755 (WP_012594920.1, 631 aa), PCC8801_RS19650 (WP_012597217.1, 693 aa), PCC8801_RS20730 (WP_041229691.1, 620 aa)
- NuoG, NADH dehydrogenase/NADH:ubiquinone oxidoreductase 75 kD subunit (chain G) (COG1034; EC 7.1.1.2): PCC8801_RS00485 (WP_012593480.1, 238 aa), PCC8801_RS07915 (WP_012594951.1, 79 aa)
- NuoI, Formate hydrogenlyase subunit 6/NADH:ubiquinone oxidoreductase 23 kD subunit (chain I) (COG1143; EC 7.1.1.2): PCC8801_RS03525 (WP_012594077.1, 75 aa), PCC8801_RS04955 (WP_012594362.1, 193 aa)
- NuoF, NADH:ubiquinone oxidoreductase, NADH-binding 51 kD subunit (chain F) (COG1894; EC 7.1.1.2): PCC8801_RS00490 (WP_012593481.1, 535 aa)
- NuoE, NADH:ubiquinone oxidoreductase 24 kD subunit (chain E) (COG1905; EC 7.1.1.2): PCC8801_RS00490 (WP_012593481.1, 535 aa), PCC8801_RS00495 (WP_012593482.1, 179 aa), PCC8801_RS11980 (WP_012595729.1, 182 aa)
Not found in this genome: NDUFA12 (COG3761)
